Organism: Lactobacillus ultunensis DSM 16047. Proteins placed by automatic annotation (unreviewed entries).

Member: tRNA uracil 4-sulfurtransferase (EC 2.8.1.4). Genes: thiI (HMPREF0548_0179, C2EKI3)
  [ThiI sulfur-carrier protein]-S-sulfanyl-L-cysteine + a uridine in tRNA + 2 reduced [2Fe-2S]-[ferredoxin] + ATP + H(+) = [ThiI sulfur-carrier protein]-L-cysteine + a 4-thiouridine in tRNA + 2 oxidized [2Fe-2S]-[ferredoxin] + AMP + diphosphate [RHEA:24176]
  [ThiS sulfur-carrier protein]-C-terminal Gly-Gly-AMP + S-sulfanyl-L-cysteinyl-[cysteine desulfurase] + AH2 = [ThiS sulfur-carrier protein]-C-terminal-Gly-aminoethanethioate + L-cysteinyl-[cysteine desulfurase] + A + AMP + 2 H(+) [RHEA:43340]

Pathway: thiamine diphosphate biosynthesis (cofactor biosynthesis) in Lactobacillus ultunensis DSM 16047.
